FMN biosynthesis in Flavobacterium akiainvivens

Class: Cofactor biosynthesis. Proteins placed by automatic annotation (unreviewed entries).

Sub-pathway: FMN from riboflavin (ATP route)
Step 1 of 1: riboflavin kinase (EC 2.7.1.26); FAD synthase (EC 2.7.7.2). Genes: AM493_15535 (A0A0M8MAX8)
  riboflavin + ATP = FMN + ADP + H(+) [RHEA:14357]
  FMN + ATP + H(+) = FAD + diphosphate [RHEA:17237]
